A KEGG organism pathway
Organism: Xanthomonas indica (Prokaryotes > Bacteria > other Gammaproteobacteria > Xanthomonas)
Derived from the reference map by orthology, which does not show that the pathway is active here.
Only part of this genome's gene assignments is listed here.

Reaction sequence 1 (genes listed for only part of it)
1. D-Fructose 6-phosphate => D-Glucosamine 6-phosphate. Reaction R00768.
2. D-Glucosamine 6-phosphate <=> alpha-D-Glucosamine 1-phosphate. alpha-D-Glucosamine 1-phosphate <=> D-Glucosamine 6-phosphate (R02060, EC 5.4.2.10). Catalysed by phosphoglucosamine mutase: glmM (Q7W82_09875).
3. alpha-D-Glucosamine 1-phosphate => N-Acetyl-alpha-D-glucosamine 1-phosphate. Acetyl-CoA + alpha-D-Glucosamine 1-phosphate <=> CoA + N-Acetyl-alpha-D-glucosamine 1-phosphate (R05332, EC 2.3.1.157). Catalysed by bifunctional UDP-N-acetylglucosamine pyrophosphorylase / glucosamine-1-phosphate N-acetyltransferase: glmU (Q7W82_05685).
4. N-Acetyl-alpha-D-glucosamine 1-phosphate => UDP-N-acetyl-alpha-D-glucosamine. UTP + N-Acetyl-alpha-D-glucosamine 1-phosphate <=> Diphosphate + UDP-N-acetyl-alpha-D-glucosamine (R00416, EC 2.7.7.23). Catalysed by bifunctional UDP-N-acetylglucosamine pyrophosphorylase / glucosamine-1-phosphate N-acetyltransferase: glmU.
5. UDP-N-acetyl-alpha-D-glucosamine => UDP-N-acetyl-3-(1-carboxyvinyl)-D-glucosamine. Phosphoenolpyruvate + UDP-N-acetyl-alpha-D-glucosamine <=> UDP-N-acetyl-3-(1-carboxyvinyl)-D-glucosamine + Orthophosphate (R00660, EC 2.5.1.7). Catalysed by UDP-N-acetylglucosamine 1-carboxyvinyltransferase: murA (Q7W82_16575).
6. UDP-N-acetyl-3-(1-carboxyvinyl)-D-glucosamine => UDP-N-acetylmuramate. UDP-N-acetylmuramate + NAD+ <=> UDP-N-acetyl-3-(1-carboxyvinyl)-D-glucosamine + NADH + H+ (R03191, EC 1.3.1.98). Catalysed by UDP-N-acetylmuramate dehydrogenase: murB (Q7W82_12270). Alternatively: UDP-N-acetylmuramate + NADP+ <=> UDP-N-acetyl-3-(1-carboxyvinyl)-D-glucosamine + NADPH + H+ (R03192, EC 1.3.1.98). Catalysed by UDP-N-acetylmuramate dehydrogenase: murB.

Reaction sequence 2 (genes listed for only part of it)
1. alpha-D-Glucose => alpha-D-Glucose 6-phosphate. ATP + alpha-D-Glucose <=> ADP + alpha-D-Glucose 6-phosphate (R01786, EC 2.7.1.2). Catalysed by glucokinase: Q7W82_17145.
2. alpha-D-Glucose 6-phosphate <=> D-Glucose 1-phosphate. Reaction R00959.
3. D-Glucose 1-phosphate <=> UDP-glucose. UTP + D-Glucose 1-phosphate <=> Diphosphate + UDP-glucose (R00289, EC 2.7.7.9). Catalysed by UTP--glucose-1-phosphate uridylyltransferase: galU (Q7W82_13845).

Reaction sequence 3 (genes listed for only part of it)
1. D-Fructose 6-phosphate <=> D-Mannose 6-phosphate. D-Mannose 6-phosphate <=> D-Fructose 6-phosphate (R00772, EC 5.3.1.8). Catalysed by mannose-1-phosphate guanylyltransferase / mannose-6-phosphate isomerase: Q7W82_06005.
2. D-Mannose 6-phosphate <=> D-Mannose 1-phosphate. Reaction R01818.
3. D-Mannose 1-phosphate <=> GDP-mannose. GTP + D-Mannose 1-phosphate <=> Diphosphate + GDP-mannose (R00885, EC 2.7.7.13). Catalysed by mannose-1-phosphate guanylyltransferase / mannose-6-phosphate isomerase: Q7W82_06005.

Further reactions
- UDP-glucuronate => UDP-D-xylose. UDP-glucuronate <=> UDP-D-xylose + CO2 (R01384, EC 4.1.1.35). Catalysed by UDP-glucuronate decarboxylase: Q7W82_11440.
- UDP-N-acetyl-alpha-D-glucosamine <=> UDP-N-acetyl-D-mannosamine (R00420, EC 5.1.3.14). Catalysed by UDP-N-acetylglucosamine 2-epimerase (non-hydrolysing): wecB (Q7W82_05245).
- N-Acetyl-D-glucosamine 6-phosphate => D-Glucosamine 6-phosphate. N-Acetyl-D-glucosamine 6-phosphate + H2O <=> D-Glucosamine 6-phosphate + Acetate (R02059, EC 3.5.1.25). Catalysed by N-acetylglucosamine-6-phosphate deacetylase: nagA (Q7W82_19360).
- Chitobiose => N-Acetyl-D-glucosamine. Chitobiose + H2O <=> 2 N-Acetyl-D-glucosamine (R00022, EC 3.2.1.52). Catalysed by beta-N-acetylhexosaminidase: nagZ (Q7W82_09110).
- alpha-D-Glucose 6-phosphate <=> beta-D-Fructose 6-phosphate (R02740, EC 5.3.1.9). Catalysed by glucose-6-phosphate isomerase: pgi (Q7W82_12200).
- alpha-D-Glucose 6-phosphate <=> D-Fructose 6-phosphate (R13199, EC 5.3.1.9). Catalysed by glucose-6-phosphate isomerase: pgi.
- D-Glucose 1-phosphate => dTDP-glucose. dTTP + D-Glucose 1-phosphate <=> Diphosphate + dTDP-glucose (R02328, EC 2.7.7.24). Catalysed by glucose-1-phosphate thymidylyltransferase: rfbA (Q7W82_05990).
- D-Fructose => D-Fructose 6-phosphate. ATP + D-Fructose <=> ADP + D-Fructose 6-phosphate (R00760, EC 2.7.1.4). Catalysed by fructokinase: Q7W82_00100.

This pathway is Amino sugar and nucleotide sugar metabolism - Xanthomonas indica.
KEGG pathway xin00520
Class: Metabolism > Glycan biosynthesis and metabolism

Modules complete in this genome
- UDP-Glc biosynthesis, Glc => UDP-Glc (M00549)
- UDP-GlcNAc biosynthesis, prokaryotes, Fru-6P => UDP-GlcNAc (M00909)
- UDP-MurNAc biosynthesis, Fru-6P => UDP-MurNAc (M00995)
- GDP-Man biosynthesis, Fru-6P => GDP-Man (M01000)
